# RNA processing > RNA surveillance > exosome complex > EXO9 core complex

Organism: Eucalyptus grandis
Source: MapMan bin assignment (PLAZA 5.0)

RNA processing > RNA surveillance > exosome complex > EXO9 core complex > component RRP40 (1):
- LOC104418660 (putative exosome complex component rrp40)

RNA processing > RNA surveillance > exosome complex > EXO9 core complex > component RRP41 (1):
- LOC104450961 (exosome complex component RRP41 homolog)

RNA processing > RNA surveillance > exosome complex > EXO9 core complex > component RRP42 (1):
- LOC104454005 (exosome complex component RRP42)

RNA processing > RNA surveillance > exosome complex > EXO9 core complex > component RRP43 (4):
- Eucgr.A00069
- Eucgr.A00263
- Eucgr.A00265
- LOC104432537 (exosome complex component RRP43)

RNA processing > RNA surveillance > exosome complex > EXO9 core complex > component RRP45 (1):
- LOC104414033 (exosome complex component RRP45A)

RNA processing > RNA surveillance > exosome complex > EXO9 core complex > component RRP46 (1):
LOC104437777

RNA processing > RNA surveillance > exosome complex > EXO9 core complex > component RRP4 (1):
LOC104457036

RNA processing > RNA surveillance > exosome complex > EXO9 core complex > component CSL4 (1):
LOC104432552

RNA processing > RNA surveillance > exosome complex > EXO9 core complex > component MTR3/RRP41L (1):
- LOC104421643 (exosome complex component RRP41-like)

Identifier: 16.4.1.1
Parent bin: RNA processing > RNA surveillance > exosome complex
Child terms with annotated genes: RNA processing > RNA surveillance > exosome complex > EXO9 core complex > component RRP40 (1); RNA processing > RNA surveillance > exosome complex > EXO9 core complex > component RRP41 (1); RNA processing > RNA surveillance > exosome complex > EXO9 core complex > component RRP42 (1); RNA processing > RNA surveillance > exosome complex > EXO9 core complex > component RRP43 (4); RNA processing > RNA surveillance > exosome complex > EXO9 core complex > component RRP45 (1); RNA processing > RNA surveillance > exosome complex > EXO9 core complex > component RRP46 (1); RNA processing > RNA surveillance > exosome complex > EXO9 core complex > component RRP4 (1); RNA processing > RNA surveillance > exosome complex > EXO9 core complex > component CSL4 (1); RNA processing > RNA surveillance > exosome complex > EXO9 core complex > component MTR3/RRP41L (1)
